Energy Metabolism in Thalassospira alkalitolerans JCM 18968
Subsystem of EMBL GEMs Thalassospira alkalitolerans JCM 18968, a genome-scale metabolic model of Thalassospira alkalitolerans JCM 18968. It holds 6 reactions and 3 genes.
The model file names no subsystems; reactions are grouped by the subsystem or pathway that their identifiers have in BiGG, VMH, KEGG or MetaCyc, so a group may be only a fragment of its pathway.

1. Quinon:iron(III) oxidoreductase (FERIRDe)
   2 Fe3+ [extracellular space] + Ubiquinol [cytosol] → 2 Fe2+ [extracellular space] + 2 H+ [extracellular space] + Ubiquinone [cytosol]

2. NADH dehydrogenase (NADHDH)
   3 H+ [cytosol] + NADH [cytosol] + Ubiquinone [cytosol] → NAD+ [cytosol] + 2 H+ [extracellular space] + Ubiquinol [cytosol]
   Genes: WP_085615083.1

3. Succinate dehydrogenase cytochrome b (SUCD3)
   FADH2 + Ubiquinone → FAD + Ubiquinol  (cytosol)
   Genes: WP_085619490.1

4. Cytochrome-c oxidase (2 protons translocated) periplasm (CYOO2pp), EC 1.9.3.1
   4 H+ [cytosol] + 0.5 O2 [cytosol] + 2 Ferrocytochrome C [cytosol] → H2O [cytosol] + 2 H+ [periplasm] + 2 Ferricytochrome c [cytosol]

5. Cytochrome b Cytochrome c electron transfer (CYTBCYTC)
   Ferrocytochrome c C42H53FeN8O6S2 + Ferricytochrome c ⇌ Ferricytochrome b + Ferrocytochrome C  (cytosol)
   Genes: WP_085620678.1

6. Cytochrome b Menaquinone oxidoreductase (CYTBMQOR2pp)
   Menaquinol 8 [cytosol] + 2 Ferricytochrome b [cytosol] → Menaquinone 8 [cytosol] + 2 H+ [periplasm] + 2 Ferrocytochrome c C42H53FeN8O6S2 [cytosol]

Genes: WP_085620678.1, WP_085615083.1, WP_085619490.1